Coenzyme F0 biosynthesis in Actinophytocola xanthii

Class: Cofactor biosynthesis. Proteins placed by automatic annotation (unreviewed entries).

Member: 5-amino-6-(D-ribitylamino)uracil--L-tyrosine 4-hydroxyphenyl transferase (EC 2.5.1.147); 7,8-didemethyl-8-hydroxy-5-deazariboflavin synthase (EC 4.3.1.32). Genes: fbiC (BU204_00575, A0A1Q8CYP9)
  5-amino-6-(D-ribitylamino)uracil + L-tyrosine + S-adenosyl-L-methionine = 5-amino-5-(4-hydroxybenzyl)-6-(D-ribitylimino)-5,6-dihydrouracil + 2-iminoacetate + 5'-deoxyadenosine + L-methionine + H(+) [RHEA:55200]
  5-amino-5-(4-hydroxybenzyl)-6-(D-ribitylimino)-5,6-dihydrouracil + S-adenosyl-L-methionine = 7,8-didemethyl-8-hydroxy-5-deazariboflavin + 5'-deoxyadenosine + L-methionine + NH4(+) + H(+) [RHEA:55204]
